Cationic antimicrobial peptide (CAMP) resistance - Tamlana sp. s12
KEGG pathway tay01503
Organism: Tamlana sp. s12 (Prokaryotes > Bacteria > Bacteroidota > Tamlana)
Projected from a reference pathway through KEGG orthologs, so not all of it need apply to this organism.
Class: Human Diseases > Drug resistance: antimicrobial

## Interactions and regulation (reference wiring, genes placed by orthology)
- JJL45_00370 [acrA]/JJL45_01610 [acrA] binds JJL45_00365 [acrB]/JJL45_01605 [acrB].
- The complex of JJL45_00370 [acrA]/JJL45_01610 [acrA] + JJL45_00365 [acrB]/JJL45_01605 [acrB] binds JJL45_01725 [tolC]/JJL45_04065 [tolC]/JJL45_15865 [tolC].
- lpxA activates KDO2-lipid A.

## Genes
- JJL45_05240: N-acetylmuramoyl-L-alanine amidase [K01448; EC 3.5.1.28]
- JJL45_10020: N-acetylmuramoyl-L-alanine amidase [K01448; EC 3.5.1.28]
- JJL45_06570: peptidylprolyl isomerase [K03767; EC 5.2.1.8]
- JJL45_08395: peptidylprolyl isomerase [K03767; EC 5.2.1.8]
- JJL45_00370: efflux RND transporter periplasmic adaptor subunit [K03585]
- JJL45_01610: efflux RND transporter periplasmic adaptor subunit [K03585]
- JJL45_00365: efflux RND transporter permease subunit [K18138]
- JJL45_01605: efflux RND transporter permease subunit [K18138]
- JJL45_01725: TolC family protein [K12340]
- JJL45_04065: TolC family protein [K12340]
- JJL45_15865: TolC family protein [K12340]
- lpxA (JJL45_10760): (GenBank) acyl-ACP--UDP-N-acetylglucosamine O-acyltransferase [K00677; EC 2.3.1.129]
